Organism: Halcyon senegalensis. Proteins placed by automatic annotation (unreviewed entries).

Member: 4-hydroxybenzoate polyprenyltransferase (EC 2.5.1.39). Genes: Ubiad1 (HALSEN_R06078, A0A851Z5B7)
  all-trans-decaprenyl diphosphate + 4-hydroxybenzoate = 4-hydroxy-3-(all-trans-decaprenyl)benzoate + diphosphate [RHEA:44564]
  menadiol + (2E,6E,10E)-geranylgeranyl diphosphate = menaquinol-4 + diphosphate [RHEA:74083]
Other members. Genes: Coq8a (HALSEN_R12134, A0A851YEE0), Coq9 (HALSEN_R00334, A0A851YIE9)

Pathway: ubiquinone biosynthesis (cofactor biosynthesis) in Halcyon senegalensis.
